LPS lipid A biosynthesis in Anaerococcus vaginalis ATCC 51170

Class: Bacterial outer membrane biogenesis. Proteins placed by automatic annotation (unreviewed entries).

Member: glucosamine-1-phosphate N-acetyltransferase (EC 2.3.1.157); UDP-N-acetylglucosamine diphosphorylase (EC 2.7.7.23). Genes: glmU (HMPREF0078_0806, C7HU55)
  alpha-D-glucosamine 1-phosphate + acetyl-CoA = N-acetyl-alpha-D-glucosamine 1-phosphate + CoA + H(+) [RHEA:13725]
  N-acetyl-alpha-D-glucosamine 1-phosphate + UTP + H(+) = UDP-N-acetyl-alpha-D-glucosamine + diphosphate [RHEA:13509]
